Molybdopterin biosynthesis in Marinobacter adhaerens HP15

Class: Cofactor biosynthesis. Proteins placed by automatic annotation (unreviewed entries).

Member: molybdopterin synthase (EC 2.8.1.12). Genes: HP15_230 (E4PK63)
  2 [molybdopterin-synthase sulfur-carrier protein]-C-terminal-Gly-aminoethanethioate + cyclic pyranopterin phosphate + H2O = molybdopterin + 2 [molybdopterin-synthase sulfur-carrier protein]-C-terminal Gly-Gly + 2 H(+) [RHEA:26333]
Member: molybdopterin molybdotransferase (EC 2.10.1.1). Genes: HP15_232 (E4PK65), moeA (HP15_4128, E4PMI4)
  adenylyl-molybdopterin + molybdate = Mo-molybdopterin + AMP + H(+) [RHEA:35047]
Member: GTP 3',8-cyclase (EC 4.1.99.22). Genes: moaA (HP15_2952, E4PN83)
  GTP + AH2 + S-adenosyl-L-methionine = (8S)-3',8-cyclo-7,8-dihydroguanosine 5'-triphosphate + 5'-deoxyadenosine + L-methionine + A + H(+) [RHEA:49576]
Member: cyclic pyranopterin monophosphate synthase (EC 4.6.1.17). Genes: moaC (HP15_578, E4PP30)
  (8S)-3',8-cyclo-7,8-dihydroguanosine 5'-triphosphate = cyclic pyranopterin phosphate + diphosphate [RHEA:49580]
Other members. Genes: moaB (HP15_233, E4PK66)
